Protein export - Clostridium botulinum B1 Okra
KEGG pathway cbb03060
Organism: Clostridium botulinum B1 Okra (Prokaryotes > Bacteria > Clostridia > Clostridium)
The steps and any description are KEGG's general ones. This genome's genes are matched to them by orthology.
Class: Genetic Information Processing > Folding, sorting and degradation

The protein export is the active transport of proteins from the cytoplasm to the exterior of the cell, or to the periplasmic compartment in Gram-negative bacteria. The sec dependent pathway is the general protein export system that transports newly synthesized proteins into or across the cell membrane. The translocation channel is formed from a conserved trimeric membrane protein complex, called the Sec61/SecY complex. The twin-arginine translocation (Tat) pathway is another protein transport system that transports folded proteins in bacteria, archaea, and chloroplasts. Many Tat systems comprise three functionally different membrane proteins, TatA, TatB, and TatC, but TatA and TatE seem to have overlapping functions, with TatA having by far the more important role.

## Genes
secY (CLD_1044): preprotein translocase, SecY subunit [K03076]
secE (CLD_1010): preprotein translocase, SecE subunit [K03073]
secG (CLD_0544): preprotein translocase, SecG subunit [K03075]
secD (CLD_1477): protein-export membrane protein SecD [K03072]
secF (CLD_1478): protein-export membrane protein SecF [K03074]
yajC (CLD_1473): preprotein translocase, YajC subunit [K03210]
CLD_0829: putative sporulation protein/membrane protein insertase, OxaA family [K03217]
secA (CLD_0607): preprotein translocase, SecA subunit [K03070; EC 7.4.2.8]
ffh (CLD_2191): signal recognition particle protein [K03106; EC 3.6.5.4]
srpB (CLD_3824): bacterial signal recognition particle RNA [K01983]
ftsY (CLD_2189): signal recognition particle-docking protein FtsY [K03110]
lepB (CLD_0178): signal peptidase I [K03100; EC 3.4.21.89]
lepB (CLD_2197): signal peptidase I [K03100; EC 3.4.21.89]
lspA (CLD_3075): signal peptidase II [K03101; EC 3.4.23.36]
CLD_3577: putative signal peptidase [K03101; EC 3.4.23.36]
